palmitoleate biosynthesis II (plants and bacteria) in Paragemmobacter aquarius
Subsystem of Gemmobacter-aquarius (paromita98/RECONSTRUCTION-OF-GENOME-SCALE-METABOLIC-MODEL), a genome-scale metabolic model of Paragemmobacter aquarius. It holds 6 reactions and 2 genes.

- H2O + Dodecanoyl-ACP => H+ + ACP + ddca in the cytosol. Dodecanoyl-[acyl-carrier-protein] hydrolase (EC 3.1.2.21), encoded by NZ_CP028918_1_1860083_1857885 or NZ_CP028918_1_3041601_3039541.
- H2O + Decanoyl-ACP => H+ + ACP + Decanoate in the cytosol. fatty-acyl-ACP hydrolase (EC 3.1.2.14), no gene assigned.
- H2O + Myristoyl-ACP => H+ + ACP + Myristic acid in the cytosol. fatty-acyl-ACP hydrolase (EC 3.1.2.14), no gene assigned.
- H2O + Octanoyl-ACP => H+ + ACP + octanoate in the cytosol. fatty-acyl-ACP hydrolase (EC 3.1.2.14), no gene assigned.
- H2O + Octadecanoyl-ACP => H+ + ACP + ocdca in the cytosol. fatty-acyl-ACP hydrolase (EC 3.1.2.14), no gene assigned.
- H2O + Stearoyl-[acyl-carrier protein] => H+ + ACP + ocdca in the cytosol. RXN-9548 (EC 3.1.2.14), no gene assigned.